Migut.C00493 targets
Mimulus guttatus, PlantRegMap

Method: promoter motif matches that lie in conserved elements or pass the FunTFBS conservation filter

Targets with a functional binding site (FunTFBS) (6):
Migut.C01228, Migut.E01390, Migut.J01182, Migut.B00093, Migut.K01040, Migut.M02016

Targets with a motif in a conserved element (175):
Migut.A00122, Migut.A00293, Migut.A00960, Migut.B00003, Migut.B00100, Migut.B00156, Migut.B00215, Migut.B00244, Migut.B00436, Migut.B01004, Migut.B01356, Migut.B01357, Migut.B01537, Migut.B01587, Migut.B01723, Migut.C00175, Migut.C00234, Migut.C00264, Migut.C00562, Migut.C00608, Migut.C00813, Migut.C00825, Migut.C00848, Migut.C00927, Migut.C01378,
Migut.C01379, Migut.D00068, Migut.D00301, Migut.D00491, Migut.D00694, Migut.D00714, Migut.D00715, Migut.D01220, Migut.D01333, Migut.D01390, Migut.D01434, Migut.D01439, Migut.D01497, Migut.D01611, Migut.D01734, Migut.D02160, Migut.D02255, Migut.D02259, Migut.D02273, Migut.D02338, Migut.D02342, Migut.D02430, Migut.D02545, Migut.E00155, Migut.E00170,
Migut.E00330, Migut.E00541, Migut.E00600, Migut.E00714, Migut.E00810, Migut.E00972, Migut.E01299, Migut.E01341, Migut.E01793, Migut.E01795, Migut.F00071, Migut.F00118, Migut.F00272, Migut.F00289, Migut.F00425, Migut.F00478, Migut.F00794, Migut.F01172, Migut.F01190, Migut.F01276, Migut.F01280, Migut.F01682, Migut.F01762, Migut.F01950, Migut.G00186,
Migut.G00267, Migut.G00275, Migut.G00509, Migut.G00593, Migut.G00718, Migut.G00758, Migut.H00045, Migut.H00046, Migut.H00104, Migut.H00348, Migut.H00376, Migut.H00489, Migut.H00499, Migut.H00580, Migut.H00673, Migut.H00684, Migut.H00864, Migut.H01114, Migut.H01229, Migut.H01376, Migut.H01613, Migut.H01755, Migut.H01929, Migut.H02073, Migut.H02486,
Migut.I00105, Migut.I00369, Migut.I00388, Migut.I00878, Migut.I01088, Migut.J00172, Migut.J00516, Migut.J00698, Migut.J00833, Migut.J01136, Migut.J01340, Migut.J01374, Migut.J01602, Migut.J01630, Migut.J01639, Migut.K00051, Migut.K00308, Migut.K00762, Migut.K00817, Migut.K01283, Migut.K01348, Migut.L00088, Migut.L00228, Migut.L00285, Migut.L00690,
Migut.L00903, Migut.L01062, Migut.L01097, Migut.L01148, Migut.L01183, Migut.L01205, Migut.L01321, Migut.L01481, Migut.L01533, Migut.L01534, Migut.L01567, Migut.L01619, Migut.L01683, Migut.L01932, Migut.L01994, Migut.L02001, Migut.M00094, Migut.M00140, Migut.M00448, Migut.M00651, Migut.M00654, Migut.M00710, Migut.M00898, Migut.M00902, Migut.M01152,
Migut.M01200, Migut.M01241, Migut.M01320, Migut.M01433, Migut.M01747, Migut.M01750, Migut.N00183, Migut.N00268, Migut.N00293, Migut.N00517, Migut.N01358, Migut.N01374, Migut.N01439, Migut.N01465, Migut.N01564, Migut.N01827, Migut.N02281, Migut.N02770, Migut.N02831, Migut.N02931, Migut.N02958, Migut.N03048, Migut.N03372, Migut.O00199, Migut.O00573
